Organism: Rattus norvegicus (translated from human by orthology)

Regulation collected from pathway and interaction resources:
Flt3 acts on [this gene product] [HPRD, PhosphoPoint; PMID 10409713]
E2f4 regulates transcription of [this gene product] [ARACNe-GTEx, HTRIdb, JASPAR, PAZAR, DoRothEA confidence B; PMID 17531812]

Target: Fiz1
Identifier: A0A8I5ZTJ4